Clusters of the STRING functional association network
Organism: Dictyostelium discoideum

Mixed, incl. Protein localization to mitochondrion, and Prohibitin homologues: DDB_G0276169, DDB0192137, DDB0219777, DDB_G0293388, AF310897_2, DDB0189200, DDB0188941, ctdspl2, phbA, DDB0188368, bcs1la, hbx13, cox19, DDB0188012, timm17, DDB0187531, DDB0229898, DDB_G0286541, romo1, timm10, OxaA, DDB0186107, DDB0229917, DDB0185885, phbB, DDB0185787, grpE, timm22, dnajc19, DDB0215647, timm16, DDB0204001, DDB0215228, DDB0205691, DDB_G0278063, DDB0203448, DDB_G0275933, timm9, timm50, DDB0190864, DDB_G0270738, DDB0201908, DDB0190148, pinA, DDB0189322, DDB0169521, DDB0168810, rcaA, tom40, DDB0167883, mhsp70, DDB_G0275545
Mixed, incl. Protein localization to mitochondrion, and Prohibitin homologues: DDB_G0276169, DDB0192137, DDB0219777, DDB_G0293388, AF310897_2, DDB0189200, ctdspl2, phbA, DDB0188368, bcs1la, hbx13, cox19, DDB0188012, timm17, DDB0187531, DDB0229898, DDB_G0286541, romo1, timm10, DDB0186107, DDB0229917, phbB, DDB0185787, grpE, timm22, dnajc19, timm16, DDB0205691, DDB_G0278063, DDB_G0275933, timm9, timm50, DDB0190864, DDB_G0270738, DDB0201908, DDB0190148, DDB0189322, DDB0168810, rcaA, tom40, DDB0167883, mhsp70, DDB_G0275545
Mixed, incl. Protein import into mitochondrial matrix, and Protein insertion into mitochondrial inner membrane: DDB0192137, DDB0219777, AF310897_2, hbx13, cox19, timm17, DDB_G0286541, romo1, timm10, DDB0185787, grpE, timm22, dnajc19, timm16, DDB_G0275933, timm9, timm50, DDB0190864, DDB0168810, tom40, mhsp70, DDB_G0275545
Protein import into mitochondrial matrix, and Protein insertion into mitochondrial inner membrane: DDB0192137, hbx13, timm17, DDB_G0286541, romo1, timm10, DDB0185787, grpE, timm22, dnajc19, timm16, timm9, timm50, DDB0190864, tom40, mhsp70
TIM23 mitochondrial import inner membrane translocase complex, and Eukaryotic porin: timm17, DDB_G0286541, romo1, DDB0185787, grpE, dnajc19, timm16, timm50, DDB0190864, tom40, mhsp70
TIM23 mitochondrial import inner membrane translocase complex: timm17, DDB_G0286541, dnajc19, timm16, timm50
Mixed, incl. Erv1 / Alr family, and Cysteine alpha-hairpin motif superfamily: DDB0219777, cox19, DDB_G0275933, DDB0168810, DDB_G0275545
Prohibitin homologues, and ATP-dependent peptidase activity: DDB_G0293388, DDB0189200, phbA, DDB0188368, bcs1la, DDB0188012, DDB0187531, DDB0186107, DDB0229917, phbB, DDB0205691, DDB_G0278063, DDB_G0270738, DDB0201908, DDB0190148, DDB0189322, rcaA, DDB0167883
ATP-dependent peptidase activity, and Prohibitin homologues: DDB_G0293388, phbA, DDB0188368, DDB0188012, DDB0186107, DDB0229917, phbB, DDB_G0278063, DDB_G0270738, DDB0201908, DDB0190148, DDB0189322, rcaA
Prohibitin, and m-AAA complex: phbA, DDB0229917, phbB, DDB_G0270738, rcaA
Peptidyl-prolyl cis-trans isomerase, PpiC-type, and Peptidase S24-like: OxaA, DDB0215647, DDB0203448, pinA, DDB0169521
Mixed, incl. Alpha-N-methyltransferase NTM1, and [Methionine synthase] reductase activity: DDB_G0293674, DDB0187735, DDB0216389, DDB0217941, DDB0217537, DDB0189571
Mixed, incl. pre-snoRNP complex, and RNA stabilization: DDB0219634, DDB0220605, DDB0186640, DDB0203515, DDB0190500
Spliceosomal snRNP complex, and RNA helicase, DEAD-box type, Q motif: snrpE, prpf31, DDB_G0291966, lsm8, sf3b2, lsm3, DDB0192224, sf3a2, wdr53, sf1, DDB0219831, DDB0219448, lsm7, ddx42, Prpf4, lsm4, DDB0186914, snrpd2, Phf5a, Prp40, Prpf39, snrpG, sf3b3, lsm2, DDB0216406, DDB0205225, DDB_G0280363, DDB_G0280121, prpf4B, snrpf, crop, helB2, snrpC, SnrpD1, lsm6, helB1, txnl4a, Prpf6, snrpb, sf3b5, DDB0190983, DDB0201959, DDB0216734, Sf3a3, DDB0190676, DDB0190351, DDB0190158, lsm5, snrnp70, sf3b4, sf3a1, Sf3b1, snrpD3, prpf8, Prpf3
Spliceosomal snRNP complex: snrpE, prpf31, lsm8, sf3b2, lsm3, sf3a2, wdr53, sf1, DDB0219831, DDB0219448, lsm7, ddx42, Prpf4, lsm4, DDB0186914, snrpd2, Phf5a, snrpG, sf3b3, lsm2, DDB0216406, DDB_G0280121, prpf4B, snrpf, SnrpD1, lsm6, helB1, txnl4a, Prpf6, snrpb, sf3b5, DDB0190983, DDB0216734, Sf3a3, lsm5, sf3b4, sf3a1, Sf3b1, snrpD3, prpf8, Prpf3
Spliceosomal tri-snRNP complex: snrpE, prpf31, lsm8, lsm3, lsm7, lsm4, snrpd2, snrpG, lsm2, DDB0216406, DDB_G0280121, snrpf, SnrpD1, lsm6, txnl4a, snrpb, lsm5, snrpD3, prpf8, Prpf3
snRNP Sm proteins: snrpE, lsm8, lsm3, lsm7, lsm4, snrpd2, snrpG, lsm2, snrpf, SnrpD1, lsm6, snrpb, lsm5, snrpD3
U4 snRNP: snrpE, snrpd2, snrpG, snrpf, snrpD3
U6 snRNP: lsm8, lsm7, lsm4, lsm2, lsm6, lsm5
Spliceosomal tri-snRNP complex assembly, and U4/U6 x U5 tri-snRNP complex: prpf31, DDB0216406, DDB_G0280121, txnl4a, prpf8, Prpf3
U2 snRNP, and Pre-mRNA-splicing factor Cwc2/Slt11: sf3b2, sf3a2, sf1, DDB0219831, DDB0219448, ddx42, DDB0186914, Phf5a, sf3b3, helB1, sf3b5, DDB0190983, DDB0216734, Sf3a3, sf3b4, sf3a1, Sf3b1
U2 snRNP: sf3b2, DDB0219448, ddx42, DDB0186914, Phf5a, sf3b3, sf3b5, DDB0190983, sf3b4, Sf3b1
U2 snRNP: sf3b2, DDB0186914, Phf5a, sf3b5, Sf3b1
Mixed, incl. Cactus-binding C-terminus of cactin protein, and SWAP/Surp: sf3a2, sf1, helB1, Sf3a3, sf3a1
Mixed, incl. Protein tyrosine phosphatase, catalytic domain, and PPM-type phosphatase, divalent cation binding: DDB_G0286997, ptpA1-1, ptpB, med8, DDB_G0283919, DDB0218432, DDB0204882, DDB_G0282105, DDB_G0278521, DDB_G0274613, DDB_G0270444
Prespliceosome, and LSM domain: DDB_G0291966, DDB0192224, Prp40, Prpf39, crop, snrpC, DDB0201959, DDB0190676, DDB0190351, snrnp70
mRNA splice site selection, and U1 snRNA binding: Prp40, Prpf39, crop, snrpC, snrnp70
Mixed, incl. PRP38 family, and WD40 repeat-containing protein SMU1: ubl5, mfap1, smu1, Prpf38a, DDB0168634
Protein tyrosine phosphatase, catalytic domain, and Peptidyl-threonine modification: ptpA1-1, ptpB, DDB_G0283919, DDB0218432, DDB_G0270444
Spliceosomal complex: stip-1, snwA, DDB_G0294559, Ctnnbl1, DDB0219673, DDB_G0290649, DDB0188652, DDB0188131, Bud13, DDB_G0288291, dhx16, helD, isy1, dhx15, Syf2, DDB0218547, DDB0185655, Eftud2, DDB0204989, spf27, Plrg1, yju2, cdc5l, crnkl1, xab2, DDB0217691, Aqr, Cwc15-2, cwc15-1, snrnp40, Bud31, ascc3l, rnf113, DDB_G0268358, prp19, DDB0167930, cypE
Prp19 complex, and Spliceosomal complex: stip-1, snwA, Ctnnbl1, DDB_G0290649, DDB_G0288291, helD, isy1, dhx15, Syf2, DDB0218547, DDB0185655, Eftud2, spf27, Plrg1, yju2, cdc5l, crnkl1, xab2, DDB0217691, Aqr, Cwc15-2, cwc15-1, snrnp40, Bud31, ascc3l, prp19, DDB0167930, cypE
Mixed, incl. Prp19 complex, and Pre-mRNA-splicing factor Cwf15/Cwc15: snwA, Ctnnbl1, DDB_G0290649, helD, isy1, Syf2, DDB0218547, DDB0185655, Eftud2, spf27, Plrg1, yju2, cdc5l, crnkl1, xab2, Aqr, Cwc15-2, cwc15-1, snrnp40, Bud31, ascc3l, prp19, cypE
Prp19 complex, and U5 snRNA binding: snwA, DDB_G0290649, isy1, Syf2, Eftud2, spf27, Plrg1, cdc5l, crnkl1, xab2, Aqr, snrnp40, Bud31, ascc3l, prp19, cypE
Prp19 complex: isy1, Syf2, spf27, Plrg1, cdc5l, crnkl1, xab2, Aqr, Bud31, prp19
post-mRNA release spliceosomal complex: isy1, Syf2, crnkl1, xab2, Bud31
Mixed, incl. Cyclophilin-type peptidyl-prolyl cis-trans isomerase, cyclophilin A-like, and sno(s)RNA processing: DDB_G0294559, DDB0219673, Bud13, rnf113, DDB_G0268358
Mixed, incl. Tudor domain, and U2 small nuclear ribonucleoprotein A: DDB0192063, snrpb2, SnrpA1, DDB_G0281687, DDB0191073
mRNA Splicing: ppil2, ddx17, DDB0215524, DDB0184501, ppil3, dhx8, Cdc40, ddx41, DDB0186674, fam32, fam50, slu7, DDB0205717, DDB_G0269284, DDB0190025, Ppwd1, DDB0189551, DDB0168506, Prp18
mRNA Splicing: DDB0184501, ppil3, dhx8, Cdc40, fam32, slu7, DDB0205717, DDB_G0269284, DDB0189551, DDB0168506, Prp18
Mixed, incl. PRP4-like superfamily, and pre-mRNA 3-splice site binding: dhx8, Cdc40, slu7, DDB0189551, Prp18
